DTTP biosynthesis in Cerasibacillus terrae

Class: Pyrimidine metabolism. Proteins placed by automatic annotation (unreviewed entries).

Member: thymidylate synthase (EC 2.1.1.45). Genes: thyA (FHP05_02000, A0A5C8P3R9)
  dUMP + (6R)-5,10-methylene-5,6,7,8-tetrahydrofolate = 7,8-dihydrofolate + dTMP [RHEA:12104]
